Organism: Microvirga thermotolerans. Proteins placed by automatic annotation (unreviewed entries).

Sub-pathway: 1-deoxy-D-xylulose 5-phosphate from D-glyceraldehyde 3-phosphate and pyruvate
Step 1 of 1: 1-deoxy-D-xylulose-5-phosphate synthase (EC 2.2.1.7). Genes: dxs (GDR74_06300, A0A5P9JSS4)
  D-glyceraldehyde 3-phosphate + pyruvate + H(+) = 1-deoxy-D-xylulose 5-phosphate + CO2 [RHEA:12605]

Pathway: 1-deoxy-D-xylulose 5-phosphate biosynthesis (metabolic intermediate biosynthesis) in Microvirga thermotolerans.
